Organism: Rhodotorula toruloides NP11. Proteins placed by automatic annotation (unreviewed entries).

Sub-pathway: S-adenosyl-L-methionine from L-methionine
Step 1 of 1: methionine adenosyltransferase (EC 2.5.1.6). Genes: RHTO_07080 (M7WZ44)
  L-methionine + ATP + H2O = S-adenosyl-L-methionine + phosphate + diphosphate [RHEA:21080]

Not placed at a step:
Other members. Genes: RHTO_00731 (M7WPH6)

Pathway: S-adenosyl-L-methionine biosynthesis (amino-acid biosynthesis) in Rhodotorula toruloides NP11.
